EMBL GEMs Paracoccus alcaliphilus DSM 8512: Glycerophospholipid metabolism
Organism: Paracoccus alcaliphilus DSM 8512
111 reactions and 15 genes.
The model file names no subsystems; reactions are grouped by the subsystem or pathway that their identifiers have in BiGG, VMH, KEGG or MetaCyc, so a group may be only a fragment of its pathway.

1. Acyl-(acyl carrier protein):phosphate acyltransferase (C12:0) (ACPPAT120)
   Dodecanoyl-ACP (n-C12:0ACP) + H+ + Phosphate → Acyl carrier protein + Dodecanoly-phosphate (n-C12:0)  (cytosol)
   Genes: WP_090615298.1 or (WP_090614731.1 and WP_090615298.1)

2. Acyl-phosphate:glycerol-3-phosphate acyltransferase (C12:0) (APG3PAT120)
   Dodecanoly-phosphate (n-C12:0) + Glycerol 3-phosphate → 1-dodecanoyl-sn-glycerol 3-phosphate + H+ + Phosphate  (cytosol)
   Genes: WP_090612936.1

3. 1-tetradecanoyl-sn-glycerol 3-phosphate O-acyltransferase (n-C12:0) (AGPAT120), EC 2.3.1.51
   1-dodecanoyl-sn-glycerol 3-phosphate + Dodecanoyl-ACP (n-C12:0ACP) → Acyl carrier protein + 1,2-didodecanoyl-sn-glycerol 3-phosphate  (cytosol)
   Genes: WP_090610616.1 or WP_090617754.1

4. CDP-diacylglycerol synthetase (n-C12:0) (DASYN120), EC 2.7.7.41
   CTP + H+ + 1,2-didodecanoyl-sn-glycerol 3-phosphate → CDP-1,2-didodecanoylglycerol + Diphosphate  (cytosol)
   Genes: WP_090617740.1

5. Phosphatidylglycerol synthase (n-C12:0) (PGSA120), EC 2.7.8.5
   CDP-1,2-didodecanoylglycerol + Glycerol 3-phosphate → CMP + H+ + Phosphatidylglycerophosphate (didodecanoyl, n-C12:0)  (cytosol)
   Genes: WP_090615405.1

6. Phosphatidylglycerol phosphate phosphatase (n-C14:0) (PGPP120), EC 3.1.3.27
   H2O + Phosphatidylglycerophosphate (didodecanoyl, n-C12:0) → Phosphatidylglycerol (didodecanoyl, n-C12:0) + Phosphate  (cytosol)
   Genes: WP_090614143.1

7. Phosphatidate phosphatase (n-C12:0) (PAPA120)
   H2O + 1,2-didodecanoyl-sn-glycerol 3-phosphate → 1,2-Diacyl-sn-glycerol (didodecanoyl, n-C12:0) + Phosphate  (cytosol)

8. Diacylglycerol kinase (n-C12:0) (DAGK120)
   1,2-Diacyl-sn-glycerol (didodecanoyl, n-C12:0) + ATP → ADP + H+ + 1,2-didodecanoyl-sn-glycerol 3-phosphate  (cytosol)
   Genes: WP_090610068.1

9. Acyl-(acyl carrier protein):phosphate acyltransferase (C14:0) (ACPPAT140)
   H+ + Myristoyl-ACP (n-C14:0ACP) + Phosphate → Acyl carrier protein + Tetradecanoyl-phosphate (n-C14:0)  (cytosol)
   Genes: WP_090615298.1 or (WP_090614731.1 and WP_090615298.1)

10. Acyl-phosphate:glycerol-3-phosphate acyltransferase (C14:0) (APG3PAT140)
   Glycerol 3-phosphate + Tetradecanoyl-phosphate (n-C14:0) → 1-tetradecanoyl-sn-glycerol 3-phosphate + H+ + Phosphate  (cytosol)
   Genes: WP_090612936.1

11. 1-tetradecanoyl-sn-glycerol 3-phosphate O-acyltransferase (n-C14:0) (AGPAT140), EC 2.3.1.51
   1-tetradecanoyl-sn-glycerol 3-phosphate + Myristoyl-ACP (n-C14:0ACP) → Acyl carrier protein + 1,2-ditetradecanoyl-sn-glycerol 3-phosphate  (cytosol)
   Genes: WP_090610616.1

12. CDP-diacylglycerol synthetase (n-C14:0) (DASYN140), EC 2.7.7.41
   CTP + H+ + 1,2-ditetradecanoyl-sn-glycerol 3-phosphate → CDP-1,2-ditetradecanoylglycerol + Diphosphate  (cytosol)
   Genes: WP_090617740.1

13. Phosphatidylglycerol synthase (n-C14:0) (PGSA140)
   CDP-1,2-ditetradecanoylglycerol + Glycerol 3-phosphate → CMP + H+ + Phosphatidylglycerophosphate (ditetradecanoyl, n-C14:0)  (cytosol)
   Genes: WP_090615405.1

14. Phosphatidylglycerol phosphate phosphatase (n-C14:0) (PGPP140)
   H2O + Phosphatidylglycerophosphate (ditetradecanoyl, n-C14:0) → Phosphatidylglycerol (ditetradecanoyl, n-C14:0) + Phosphate  (cytosol)
   Genes: WP_090614143.1

15. Acyl-(acyl carrier protein):phosphate acyltransferase (C14:1) (ACPPAT141)
   H+ + Phosphate + Cis-tetradec-7-enoyl-[acyl-carrier protein] (n-C14:1) → Acyl carrier protein + Tetradecanoyl-phosphate (n-C14:1)  (cytosol)
   Genes: WP_090615298.1 or (WP_090614731.1 and WP_090615298.1)

16. Acyl-phosphate:glycerol-3-phosphate acyltransferase (C14:1) (APG3PAT141)
   Glycerol 3-phosphate + Tetradecanoyl-phosphate (n-C14:1) → 1-tetradec-7-enoyl-sn-glycerol 3-phosphate + H+ + Phosphate  (cytosol)
   Genes: WP_090612936.1

17. 1-tetradec-7-enoyl-sn-glycerol 3-phosphate O-acyltransferase (n-C14:1) (AGPAT141), EC 2.3.1.51
   1-tetradec-7-enoyl-sn-glycerol 3-phosphate + Cis-tetradec-7-enoyl-[acyl-carrier protein] (n-C14:1) → Acyl carrier protein + 1,2-ditetradec-7-enoyl-sn-glycerol 3-phosphate  (cytosol)
   Genes: WP_090610616.1

18. CDP-diacylglycerol synthetase (n-C14:1) (DASYN141), EC 2.7.7.41
   CTP + H+ + 1,2-ditetradec-7-enoyl-sn-glycerol 3-phosphate → CDP-1,2-ditetradec-7-enoylglycerol + Diphosphate  (cytosol)
   Genes: WP_090617740.1

19. Phosphatidylglycerol synthase (n-C14:1) (PGSA141)
   CDP-1,2-ditetradec-7-enoylglycerol + Glycerol 3-phosphate → CMP + H+ + Phosphatidylglycerophosphate (ditetradec-7-enoyl, n-C14:1)  (cytosol)
   Genes: WP_090615405.1

20. Phosphatidylglycerol phosphate phosphatase (n-C14:1) (PGPP141)
   H2O + Phosphatidylglycerophosphate (ditetradec-7-enoyl, n-C14:1) → Phosphatidylglycerol (ditetradec-7-enoyl, n-C14:1) + Phosphate  (cytosol)
   Genes: WP_090614143.1

21. Acyl-(acyl carrier protein):phosphate acyltransferase (C16:0) (ACPPAT160)
   H+ + Palmitoyl-ACP (n-C16:0ACP) + Phosphate → Acyl carrier protein + Hexadecanoyl-phosphate (n-C16:0)  (cytosol)
   Genes: WP_090615298.1 or (WP_090614731.1 and WP_090615298.1)

22. Acyl-phosphate:glycerol-3-phosphate acyltransferase (C16:0) (APG3PAT160)
   Glycerol 3-phosphate + Hexadecanoyl-phosphate (n-C16:0) → 1-hexadecanoyl-sn-glycerol 3-phosphate + H+ + Phosphate  (cytosol)
   Genes: WP_090612936.1

23. 1-hexadecanoyl-sn-glycerol 3-phosphate O-acyltransferase (n-C16:0) (AGPAT160), EC 2.3.1.51
   1-hexadecanoyl-sn-glycerol 3-phosphate + Palmitoyl-ACP (n-C16:0ACP) → Acyl carrier protein + 1,2-dihexadecanoyl-sn-glycerol 3-phosphate  (cytosol)
   Genes: WP_090610616.1 or WP_090617754.1

24. CDP-diacylglycerol synthetase (n-C16:0) (DASYN160), EC 2.7.7.41
   CTP + H+ + 1,2-dihexadecanoyl-sn-glycerol 3-phosphate → CDP-1,2-dihexadecanoylglycerol + Diphosphate  (cytosol)
   Genes: WP_090617740.1

25. Phosphatidylglycerol synthase (n-C16:0) (PGSA160), EC 2.7.8.5
   CDP-1,2-dihexadecanoylglycerol + Glycerol 3-phosphate → CMP + H+ + Phosphatidylglycerophosphate (dihexadecanoyl, n-C16:0)  (cytosol)
   Genes: WP_090615405.1

26. Phosphatidylglycerol phosphate phosphatase (n-C16:0) (PGPP160), EC 3.1.3.27
   H2O + Phosphatidylglycerophosphate (dihexadecanoyl, n-C16:0) → Phosphatidylglycerol (dihexadecanoyl, n-C16:0) + Phosphate  (cytosol)
   Genes: WP_090614143.1

27. Phosphatidylserine syntase (n-C16:0) (PSSA160), EC 2.7.8.8
   CDP-1,2-dihexadecanoylglycerol + L-Serine → CMP + H+ + Phosphatidylserine (dihexadecanoyl, n-C16:0)  (cytosol)

28. Phosphatidylserine decarboxylase (n-C16:0) (PSD160), EC 4.1.1.65
   H+ + Phosphatidylserine (dihexadecanoyl, n-C16:0) → CO2 + Phosphatidylethanolamine (dihexadecanoyl, n-C16:0)  (cytosol)

29. Acyl-(acyl carrier protein):phosphate acyltransferase (C16:1) (ACPPAT161)
   H+ + Cis-hexadec-9-enoyl-[acyl-carrier protein] (n-C16:1) + Phosphate → Acyl carrier protein + Hexadecanoyl-phosphate (n-C16:1)  (cytosol)
   Genes: WP_090615298.1 or (WP_090614731.1 and WP_090615298.1)

30. Acyl-phosphate:glycerol-3-phosphate acyltransferase (C16:1) (APG3PAT161)
   Glycerol 3-phosphate + Hexadecanoyl-phosphate (n-C16:1) → 1-hexadec-9-enoyl-sn-glycerol 3-phosphate + H+ + Phosphate  (cytosol)
   Genes: WP_090612936.1

31. 1-hexadec-7-enoyl-sn-glycerol 3-phosphate O-acyltransferase (n-C16:1) (AGPAT161), EC 2.3.1.51
   1-hexadec-9-enoyl-sn-glycerol 3-phosphate + Cis-hexadec-9-enoyl-[acyl-carrier protein] (n-C16:1) → Acyl carrier protein + 1,2-dihexadec-9-enoyl-sn-glycerol 3-phosphate  (cytosol)
   Genes: WP_090610616.1 or WP_090617754.1

32. CDP-diacylglycerol synthetase (n-C16:1) (DASYN161), EC 2.7.7.41
   CTP + H+ + 1,2-dihexadec-9-enoyl-sn-glycerol 3-phosphate → CDP-1,2-dihexadec-9-enoylglycerol + Diphosphate  (cytosol)
   Genes: WP_090617740.1

33. Phosphatidylglycerol synthase (n-C16:1) (PGSA161), EC 2.7.8.5
   CDP-1,2-dihexadec-9-enoylglycerol + Glycerol 3-phosphate → CMP + H+ + Phosphatidylglycerophosphate (dihexadec-9-enoyl, n-C16:1)  (cytosol)
   Genes: WP_090615405.1

34. Phosphatidylglycerol phosphate phosphatase (n-C16:1) (PGPP161), EC 3.1.3.27
   H2O + Phosphatidylglycerophosphate (dihexadec-9-enoyl, n-C16:1) → Phosphatidylglycerol (dihexadec-9-enoyl, n-C16:1) + Phosphate  (cytosol)
   Genes: WP_090614143.1

35. Acyl-(acyl carrier protein):phosphate acyltransferase (C18:0) (ACPPAT180)
   H+ + Octadecanoyl-ACP (n-C18:0ACP) + Phosphate → Acyl carrier protein + Octadecanoyl-phosphate (n-C18:0)  (cytosol)
   Genes: WP_090615298.1 or (WP_090614731.1 and WP_090615298.1)

36. Acyl-phosphate:glycerol-3-phosphate acyltransferase (C18:0) (APG3PAT180)
   Glycerol 3-phosphate + Octadecanoyl-phosphate (n-C18:0) → 1-octadecanoyl-sn-glycerol 3-phosphate + H+ + Phosphate  (cytosol)
   Genes: WP_090612936.1

37. 1-octadecanoyl-sn-glycerol 3-phosphate O-acyltransferase (n-C18:0) (AGPAT180), EC 2.3.1.51
   1-octadecanoyl-sn-glycerol 3-phosphate + Octadecanoyl-ACP (n-C18:0ACP) → Acyl carrier protein + 1,2-dioctadecanoyl-sn-glycerol 3-phosphate  (cytosol)
   Genes: WP_090610616.1 or WP_090617754.1

38. CDP-diacylglycerol synthetase (n-C18:0) (DASYN180), EC 2.7.7.41
   CTP + H+ + 1,2-dioctadecanoyl-sn-glycerol 3-phosphate → CDP-1,2-dioctadecanoylglycerol + Diphosphate  (cytosol)
   Genes: WP_090617740.1

39. Phosphatidylglycerol synthase (n-C18:0) (PGSA180), EC 2.7.8.5
   CDP-1,2-dioctadecanoylglycerol + Glycerol 3-phosphate → CMP + H+ + Phosphatidylglycerophosphate (dioctadecanoyl, n-C18:0)  (cytosol)
   Genes: WP_090615405.1

40. Phosphatidylglycerol phosphate phosphatase (n-C18:0) (PGPP180), EC 3.1.3.27
   H2O + Phosphatidylglycerophosphate (dioctadecanoyl, n-C18:0) → Phosphatidylglycerol (dioctadecanoyl, n-C18:0) + Phosphate  (cytosol)
   Genes: WP_090614143.1

41. Phosphatidylserine syntase (n-C18:0) (PSSA180), EC 2.7.8.8
   CDP-1,2-dioctadecanoylglycerol + L-Serine → CMP + H+ + Phosphatidylserine (dioctadecanoyl, n-C18:0)  (cytosol)

42. Phosphatidylserine decarboxylase (n-C18:0) (PSD180), EC 4.1.1.65
   H+ + Phosphatidylserine (dioctadecanoyl, n-C18:0) → CO2 + Phosphatidylethanolamine (dioctadecanoyl, n-C18:0)  (cytosol)

43. Acyl-(acyl carrier protein):phosphate acyltransferase (C18:1) (ACPPAT181)
   H+ + Cis-octadec-11-enoyl-[acyl-carrier protein] (n-C18:1) + Phosphate → Acyl carrier protein + Octadecanoyl-phosphate (n-C18:1)  (cytosol)
   Genes: WP_090615298.1 or (WP_090614731.1 and WP_090615298.1)

44. Acyl-phosphate:glycerol-3-phosphate acyltransferase (C18:1) (APG3PAT181)
   Glycerol 3-phosphate + Octadecanoyl-phosphate (n-C18:1) → 1-octadec-11-enoyl-sn-glycerol 3-phosphate + H+ + Phosphate  (cytosol)
   Genes: WP_090612936.1

45. 1-octadec-7-enoyl-sn-glycerol 3-phosphate O-acyltransferase (n-C18:1) (AGPAT181), EC 2.3.1.51
   1-octadec-11-enoyl-sn-glycerol 3-phosphate + Cis-octadec-11-enoyl-[acyl-carrier protein] (n-C18:1) → Acyl carrier protein + 1,2-dioctadec-11-enoyl-sn-glycerol 3-phosphate  (cytosol)
   Genes: WP_090610616.1 or WP_090617754.1

46. CDP-diacylglycerol synthetase (n-C18:1) (DASYN181), EC 2.7.7.41
   CTP + H+ + 1,2-dioctadec-11-enoyl-sn-glycerol 3-phosphate → CDP-1,2-dioctadec-11-enoylglycerol + Diphosphate  (cytosol)
   Genes: WP_090617740.1

47. Phosphatidylglycerol synthase (n-C18:1) (PGSA181), EC 2.7.8.5
   CDP-1,2-dioctadec-11-enoylglycerol + Glycerol 3-phosphate → CMP + H+ + Phosphatidylglycerophosphate (dioctadec-11-enoyl, n-C18:1)  (cytosol)
   Genes: WP_090615405.1

48. Phosphatidylglycerol phosphate phosphatase (n-C18:1) (PGPP181), EC 3.1.3.27
   H2O + Phosphatidylglycerophosphate (dioctadec-11-enoyl, n-C18:1) → Phosphatidylglycerol (dioctadec-11-enoyl, n-C18:1) + Phosphate  (cytosol)
   Genes: WP_090614143.1

49. Glycerophosphodiester phosphodiesterase (Glycerophosphocholine) (GPDDA1), EC 3.1.4.46
   Sn-Glycero-3-phosphocholine + H2O → Choline + Glycerol 3-phosphate + H+  (cytosol)

50. Glycerol-3-phosphate dehydrogenase (NAD) (G3PD1), EC 1.1.1.94
   Glycerol 3-phosphate + NAD+ ⇌ Dihydroxyacetone phosphate + H+ + NADH  (cytosol)
   Genes: WP_090612356.1

51. Lysophospholipase L2 (2-acylglycerophosphotidate, n-C14:0) (LPLIPAL2A140), EC 3.1.1.5
   2-tetradecanoyl-sn-glycerol 3-phosphate + H2O → Glycerol 3-phosphate + 2 H+ + Tetradecanoate (n-C14:0)  (cytosol)
   Genes: WP_090617299.1

52. 2-acyl-glycerophospho-ethanolamine acyltransferase (n-C14:0) (2AGPEAT140)
   2-Acyl-sn-glycero-3-phosphoethanolamine (n-C14:0) + ATP + Tetradecanoate (n-C14:0) → AMP + Phosphatidylethanolamine (ditetradecanoyl, n-C14:0) + Diphosphate  (cytosol)
   Genes: WP_090617754.1

53. Lysophospholipase L2 (2-acylglycerophosphotidate, n-C14:1) (LPLIPAL2A141), EC 3.1.1.5
   2-tetradec-7-enoyl-sn-glycerol 3-phosphate + H2O → Glycerol 3-phosphate + 2 H+ + Tetradecenoate (n-C14:1)  (cytosol)
   Genes: WP_090617299.1

54. 2-acyl-glycerophospho-ethanolamine acyltransferase (n-C14:1) (2AGPEAT141)
   2-Acyl-sn-glycero-3-phosphoethanolamine (n-C14:1) + ATP + Tetradecenoate (n-C14:1) → AMP + Phosphatidylethanolamine (ditetradec-7-enoyl, n-C14:1) + Diphosphate  (cytosol)
   Genes: WP_090617754.1

55. Lysophospholipase L2 (2-acylglycerophosphotidate, n-C16:1) (LPLIPAL2A161)
   2-hexadec-9-enoyl-sn-glycerol 3-phosphate + H2O → Glycerol 3-phosphate + 2 H+ + Hexadecenoate (n-C16:1)  (cytosol)
   Genes: WP_090617299.1

56. 2-acyl-glycerophospho-ethanolamine acyltransferase (n-C16:1) (2AGPEAT161)
   2-Acyl-sn-glycero-3-phosphoethanolamine (n-C16:1) + ATP + Hexadecenoate (n-C16:1) → AMP + Phosphatidylethanolamine (dihexadec-9enoyl, n-C16:1) + Diphosphate  (cytosol)
   Genes: WP_090617754.1

57. Lysophospholipase L2 (2-acylglycerophosphotidate, n-C18:1) (LPLIPAL2A181)
   2-octadec-11-enoyl-sn-glycerol 3-phosphate + H2O → Glycerol 3-phosphate + 2 H+ + Octadecenoate (n-C18:1)  (cytosol)
   Genes: WP_090617299.1

58. 2-acyl-glycerophospho-ethanolamine acyltransferase (n-C18:1) (2AGPEAT181)
   2-Acyl-sn-glycero-3-phosphoethanolamine (n-C18:1) + ATP + Octadecenoate (n-C18:1) → AMP + Phosphatidylethanolamine (dioctadec-11-enoyl, n-C18:1) + Diphosphate  (cytosol)
   Genes: WP_090617754.1

59. Lysophospholipase L2 (2-acylglycerophosphoethanolamine, n-C16:0) (LPLIPAL2E160), EC 3.1.1.5
   2-Acyl-sn-glycero-3-phosphoethanolamine (n-C16:0) + H2O → Sn-Glycero-3-phosphoethanolamine + H+ + Hexadecanoate (n-C16:0)  (cytosol)
   Genes: WP_090617299.1

60. Glycerophosphodiester phosphodiesterase (Glycerophosphoethanolamine) (GPDDA2), EC 3.1.4.46
   Sn-Glycero-3-phosphoethanolamine + H2O → Ethanolamine + Glycerol 3-phosphate + H+  (cytosol)
   Genes: WP_090611261.1

61. 2-acyl-glycerophospho-ethanolamine acyltransferase (n-C16:0) (2AGPEAT160), EC 2.3.1.40
   2-Acyl-sn-glycero-3-phosphoethanolamine (n-C16:0) + ATP + Hexadecanoate (n-C16:0) → AMP + Phosphatidylethanolamine (dihexadecanoyl, n-C16:0) + Diphosphate  (cytosol)
   Genes: WP_090617754.1

62. Lysophospholipase L2 (2-acylglycerophosphoethanolamine, n-C18:0) (LPLIPAL2E180), EC 3.1.1.5
   2-Acyl-sn-glycero-3-phosphoethanolamine (n-C18:0) + H2O → Sn-Glycero-3-phosphoethanolamine + H+ + Octadecanoate (n-C18:0)  (cytosol)
   Genes: WP_090617299.1

63. Lysophospholipase L2 (2-acylglycerophosphoglycerol, n-C12:0) (LPLIPAL2G120)
   2-Acyl-sn-glycero-3-phosphoglycerol (n-C12:0) + H2O → Dodecanoate (n-C12:0) + Glycerophosphoglycerol + H+  (cytosol)
   Genes: WP_090617299.1

64. 2-acyl-glycerophospho-ethanolamine acyltransferase (n-C12:0) (2AGPEAT120)
   2-Acyl-sn-glycero-3-phosphoethanolamine (n-C12:0) + ATP + Dodecanoate (n-C12:0) → AMP + Phosphatidylethanolamine (didodecanoyl, n-C12:0) + Diphosphate  (cytosol)
   Genes: WP_090617754.1

65. Glycerophosphodiester phosphodiesterase (Glycerophosphoglycerol) (GPDDA4), EC 3.1.4.46
   Glycerophosphoglycerol + H2O → Glycerol + Glycerol 3-phosphate + H+  (cytosol)

66. Phosphatidylglycerol phosphate phosphatase (periplasm, n-C14:0) (PGPP120pp), EC 3.1.3.27
   H2O + Phosphatidylglycerophosphate (didodecanoyl, n-C12:0) → Phosphatidylglycerol (didodecanoyl, n-C12:0) + Phosphate  (periplasm)
   Genes: WP_090614143.1

67. Cardiolipin synthase (periplasmic, n-C12:0) (CLPNS120pp)
   2 Phosphatidylglycerol (didodecanoyl, n-C12:0) ⇌ Cardiolipin (tetradodecanoyl, n-C12:0) + Glycerol  (periplasm)
   Genes: WP_090611510.1 or WP_090617002.1

68. Cardiolipin hydrolase (periplasm, n-C12:0) (CLPNH120pp)
   Cardiolipin (tetradodecanoyl, n-C12:0) + H2O → H+ + 1,2-didodecanoyl-sn-glycerol 3-phosphate + Phosphatidylglycerol (didodecanoyl, n-C12:0)  (periplasm)

69. Phospholipase A2 (phosphatidate, n-C12:0) (periplasm) (PLIPA2A120pp), EC 3.1.1.4
   H2O + 1,2-didodecanoyl-sn-glycerol 3-phosphate → 1-dodecanoyl-sn-glycerol 3-phosphate + Dodecanoate (n-C12:0) + H+  (periplasm)

70. Lysophospholipase L1 (2-acylglycerophosphotidate, n-C12:0) (periplasm) (LPLIPAL1A120pp), EC 3.1.1.5
   1-dodecanoyl-sn-glycerol 3-phosphate + H2O → Dodecanoate (n-C12:0) + Glycerol 3-phosphate + H+  (periplasm)
   Genes: WP_090610518.1

71. Phospholipase A1 (phosphatidylglycerol, n-C12:0) (periplasm) (PLIPA1G120pp)
   H2O + Phosphatidylglycerol (didodecanoyl, n-C12:0) → 2-Acyl-sn-glycero-3-phosphoglycerol (n-C12:0) + Dodecanoate (n-C12:0) + H+  (periplasm)

72. Phospholipase A2 (phosphatidylglycerol, n-C12:0) (periplasm) (PLIPA2G120pp)
   H2O + Phosphatidylglycerol (didodecanoyl, n-C12:0) → 1-Acyl-sn-glycero-3-phosphoglycerol (n-C12:0) + Dodecanoate (n-C12:0) + H+  (periplasm)

73. Lysophospholipase L1 (2-acylglycerophosphoglycerol, n-C12:0) (periplasm) (LPLIPAL1G120pp)
   1-Acyl-sn-glycero-3-phosphoglycerol (n-C12:0) + H2O → Dodecanoate (n-C12:0) + Glycerophosphoglycerol + H+  (periplasm)
   Genes: WP_090610518.1

74. Cardiolipin synthase (periplasmic, n-C14:0) (CLPNS140pp)
   2 Phosphatidylglycerol (ditetradecanoyl, n-C14:0) ⇌ Cardiolipin (tetratetradecanoyl, n-C14:0) + Glycerol  (periplasm)
   Genes: WP_090611510.1 or WP_090617002.1

75. Cardiolipin hydrolase (periplasm, n-C14:0) (CLPNH140pp)
   Cardiolipin (tetratetradecanoyl, n-C14:0) + H2O → H+ + 1,2-ditetradecanoyl-sn-glycerol 3-phosphate + Phosphatidylglycerol (ditetradecanoyl, n-C14:0)  (periplasm)

76. Phospholipase A1 (phosphatidate, n-C14:0) (periplasm) (PLIPA1A140pp), EC 3.1.1.32
   H2O + 1,2-ditetradecanoyl-sn-glycerol 3-phosphate → 2-tetradecanoyl-sn-glycerol 3-phosphate + Tetradecanoate (n-C14:0)  (periplasm)

77. Cardiolipin synthase (periplasmic, n-C14:1) (CLPNS141pp)
   2 Phosphatidylglycerol (ditetradec-7-enoyl, n-C14:1) ⇌ Cardiolipin (tetratetradec-7-enoyl, n-C14:1) + Glycerol  (periplasm)
   Genes: WP_090611510.1 or WP_090617002.1

78. Cardiolipin hydrolase (periplasm, n-C14:1) (CLPNH141pp)
   Cardiolipin (tetratetradec-7-enoyl, n-C14:1) + H2O → H+ + 1,2-ditetradec-7-enoyl-sn-glycerol 3-phosphate + Phosphatidylglycerol (ditetradec-7-enoyl, n-C14:1)  (periplasm)

79. Phospholipase A1 (phosphatidate, n-C14:1) (periplasm) (PLIPA1A141pp), EC 3.1.1.32
   H2O + 1,2-ditetradec-7-enoyl-sn-glycerol 3-phosphate → 2-tetradec-7-enoyl-sn-glycerol 3-phosphate + Tetradecenoate (n-C14:1)  (periplasm)

80. Phospholipase A2 (phosphatidate, n-C14:1) (periplasm) (PLIPA2A141pp), EC 3.1.1.4
   H2O + 1,2-ditetradec-7-enoyl-sn-glycerol 3-phosphate → 1-tetradec-7-enoyl-sn-glycerol 3-phosphate + H+ + Tetradecenoate (n-C14:1)  (periplasm)

81. Lysophospholipase L1 (2-acylglycerophosphotidate, n-C14:1) (periplasm) (LPLIPAL1A141pp), EC 3.1.1.5
   1-tetradec-7-enoyl-sn-glycerol 3-phosphate + H2O → Glycerol 3-phosphate + H+ + Tetradecenoate (n-C14:1)  (periplasm)
   Genes: WP_090610518.1

82. Cardiolipin synthase (periplasmic, n-C16:0) (CLPNS160pp)
   2 Phosphatidylglycerol (dihexadecanoyl, n-C16:0) ⇌ Cardiolipin (tetrahexadecanoyl, n-C16:0) + Glycerol  (periplasm)
   Genes: WP_090611510.1 or WP_090617002.1

83. Cardiolipin hydrolase (periplasm, n-C16:0) (CLPNH160pp)
   Cardiolipin (tetrahexadecanoyl, n-C16:0) + H2O → H+ + 1,2-dihexadecanoyl-sn-glycerol 3-phosphate + Phosphatidylglycerol (dihexadecanoyl, n-C16:0)  (periplasm)

84. Phospholipase A2 (phosphatidate, n-C16:0) (periplasm) (PLIPA2A160pp), EC 3.1.1.4
   H2O + 1,2-dihexadecanoyl-sn-glycerol 3-phosphate → 1-hexadecanoyl-sn-glycerol 3-phosphate + H+ + Hexadecanoate (n-C16:0)  (periplasm)

85. Lysophospholipase L1 (2-acylglycerophosphotidate, n-C16:0) (periplasm) (LPLIPAL1A160pp), EC 3.1.1.5
   1-hexadecanoyl-sn-glycerol 3-phosphate + H2O → Glycerol 3-phosphate + H+ + Hexadecanoate (n-C16:0)  (periplasm)
   Genes: WP_090610518.1

86. Cardiolipin synthase (periplasmic, n-C16:1) (CLPNS161pp)
   2 Phosphatidylglycerol (dihexadec-9-enoyl, n-C16:1) ⇌ Cardiolipin (tetrahexadec-9-enoyl, n-C16:1) + Glycerol  (periplasm)
   Genes: WP_090611510.1 or WP_090617002.1

87. Cardiolipin hydrolase (periplasm, n-C16:1) (CLPNH161pp)
   Cardiolipin (tetrahexadec-9-enoyl, n-C16:1) + H2O → H+ + 1,2-dihexadec-9-enoyl-sn-glycerol 3-phosphate + Phosphatidylglycerol (dihexadec-9-enoyl, n-C16:1)  (periplasm)

88. Phospholipase A1 (phosphatidate, n-C16:1) (periplasm) (PLIPA1A161pp)
   H2O + 1,2-dihexadec-9-enoyl-sn-glycerol 3-phosphate → 2-hexadec-9-enoyl-sn-glycerol 3-phosphate + Hexadecenoate (n-C16:1)  (periplasm)

89. Phospholipase A2 (phosphatidate, n-C16:1) (periplasm) (PLIPA2A161pp)
   H2O + 1,2-dihexadec-9-enoyl-sn-glycerol 3-phosphate → 1-hexadec-9-enoyl-sn-glycerol 3-phosphate + H+ + Hexadecenoate (n-C16:1)  (periplasm)

90. Lysophospholipase L1 (2-acylglycerophosphotidate, n-C16:1) (periplasm) (LPLIPAL1A161pp)
   1-hexadec-9-enoyl-sn-glycerol 3-phosphate + H2O → Glycerol 3-phosphate + H+ + Hexadecenoate (n-C16:1)  (periplasm)
   Genes: WP_090610518.1

91. Cardiolipin synthase (periplasmic, n-C18:0) (CLPNS180pp)
   2 Phosphatidylglycerol (dioctadecanoyl, n-C18:0) ⇌ Cardiolipin (tetraoctadecanoyl, n-C18:0) + Glycerol  (periplasm)
   Genes: WP_090611510.1 or WP_090617002.1

92. Cardiolipin hydrolase (periplasm, n-C18:0) (CLPNH180pp)
   Cardiolipin (tetraoctadecanoyl, n-C18:0) + H2O → H+ + 1,2-dioctadecanoyl-sn-glycerol 3-phosphate + Phosphatidylglycerol (dioctadecanoyl, n-C18:0)  (periplasm)

93. Phospholipase A2 (phosphatidate, n-C18:0) (periplasm) (PLIPA2A180pp), EC 3.1.1.4
   H2O + 1,2-dioctadecanoyl-sn-glycerol 3-phosphate → 1-octadecanoyl-sn-glycerol 3-phosphate + H+ + Octadecanoate (n-C18:0)  (periplasm)

94. Lysophospholipase L1 (2-acylglycerophosphotidate, n-C18:0) (periplasm) (LPLIPAL1A180pp), EC 3.1.1.5
   1-octadecanoyl-sn-glycerol 3-phosphate + H2O → Glycerol 3-phosphate + H+ + Octadecanoate (n-C18:0)  (periplasm)
   Genes: WP_090610518.1

95. Cardiolipin synthase (periplasmic, n-C18:1) (CLPNS181pp)
   2 Phosphatidylglycerol (dioctadec-11-enoyl, n-C18:1) ⇌ Cardiolipin (tetraoctadec-11-enoyl, n-C18:1) + Glycerol  (periplasm)
   Genes: WP_090611510.1 or WP_090617002.1

96. Cardiolipin hydrolase (periplasm, n-C18:1) (CLPNH181pp)
   Cardiolipin (tetraoctadec-11-enoyl, n-C18:1) + H2O → H+ + 1,2-dioctadec-11-enoyl-sn-glycerol 3-phosphate + Phosphatidylglycerol (dioctadec-11-enoyl, n-C18:1)  (periplasm)

97. Phospholipase A1 (phosphatidate, n-C18:1) (periplasm) (PLIPA1A181pp)
   H2O + 1,2-dioctadec-11-enoyl-sn-glycerol 3-phosphate → 2-octadec-11-enoyl-sn-glycerol 3-phosphate + Octadecenoate (n-C18:1)  (periplasm)

98. Phosphatidylglycerol phosphate phosphatase (periplasm, n-C14:0) (PGPP140pp)
   H2O + Phosphatidylglycerophosphate (ditetradecanoyl, n-C14:0) → Phosphatidylglycerol (ditetradecanoyl, n-C14:0) + Phosphate  (periplasm)
   Genes: WP_090614143.1

99. Phosphatidylglycerol phosphate phosphatase (periplasm, n-C14:1) (PGPP141pp)
   H2O + Phosphatidylglycerophosphate (ditetradec-7-enoyl, n-C14:1) → Phosphatidylglycerol (ditetradec-7-enoyl, n-C14:1) + Phosphate  (periplasm)
   Genes: WP_090614143.1

100. Phosphatidylglycerol phosphate phosphatase (periplasm, n-C16:0) (PGPP160pp), EC 3.1.3.27
   H2O + Phosphatidylglycerophosphate (dihexadecanoyl, n-C16:0) → Phosphatidylglycerol (dihexadecanoyl, n-C16:0) + Phosphate  (periplasm)
   Genes: WP_090614143.1

101. Phosphatidylglycerol phosphate phosphatase (periplasm, n-C16:1) (PGPP161pp), EC 3.1.3.27
   H2O + Phosphatidylglycerophosphate (dihexadec-9-enoyl, n-C16:1) → Phosphatidylglycerol (dihexadec-9-enoyl, n-C16:1) + Phosphate  (periplasm)
   Genes: WP_090614143.1

102. Phosphatidylglycerol phosphate phosphatase (periplasm, n-C18:0) (PGPP180pp), EC 3.1.3.27
   H2O + Phosphatidylglycerophosphate (dioctadecanoyl, n-C18:0) → Phosphatidylglycerol (dioctadecanoyl, n-C18:0) + Phosphate  (periplasm)
   Genes: WP_090614143.1

103. Phosphatidylglycerol phosphate phosphatase (periplasm, n-C18:1) (PGPP181pp), EC 3.1.3.27
   H2O + Phosphatidylglycerophosphate (dioctadec-11-enoyl, n-C18:1) → Phosphatidylglycerol (dioctadec-11-enoyl, n-C18:1) + Phosphate  (periplasm)
   Genes: WP_090614143.1

104. Phospholipase A1 (phosphatidylethanolamine, n-C12:0) (periplasm) (PLIPA1E120pp)
   H2O + Phosphatidylethanolamine (didodecanoyl, n-C12:0) → 2-Acyl-sn-glycero-3-phosphoethanolamine (n-C12:0) + Dodecanoate (n-C12:0) + H+  (periplasm)

105. Phospholipase A1 (phosphatidylethanolamine, n-C14:0) (periplasm) (PLIPA1E140pp)
   H2O + Phosphatidylethanolamine (ditetradecanoyl, n-C14:0) → 2-Acyl-sn-glycero-3-phosphoethanolamine (n-C14:0) + H+ + Tetradecanoate (n-C14:0)  (periplasm)

106. Phospholipase A1 (phosphatidylethanolamine, n-C14:1) (periplasm) (PLIPA1E141pp)
   H2O + Phosphatidylethanolamine (ditetradec-7-enoyl, n-C14:1) → 2-Acyl-sn-glycero-3-phosphoethanolamine (n-C14:1) + H+ + Tetradecenoate (n-C14:1)  (periplasm)

107. Phospholipase A1 (phosphatidylethanolamine, n-C16:0) (periplasm) (PLIPA1E160pp), EC 3.1.1.32
   H2O + Phosphatidylethanolamine (dihexadecanoyl, n-C16:0) → 2-Acyl-sn-glycero-3-phosphoethanolamine (n-C16:0) + H+ + Hexadecanoate (n-C16:0)  (periplasm)

108. Phospholipase A1 (phosphatidylethanolamine, n-C16:1) (periplasm) (PLIPA1E161pp)
   H2O + Phosphatidylethanolamine (dihexadec-9enoyl, n-C16:1) → 2-Acyl-sn-glycero-3-phosphoethanolamine (n-C16:1) + H+ + Hexadecenoate (n-C16:1)  (periplasm)

109. Phospholipase A1 (phosphatidylethanolamine, n-C18:1) (periplasm) (PLIPA1E181pp)
   H2O + Phosphatidylethanolamine (dioctadec-11-enoyl, n-C18:1) → 2-Acyl-sn-glycero-3-phosphoethanolamine (n-C18:1) + H+ + Octadecenoate (n-C18:1)  (periplasm)

110. Phospholipase A2 (phosphatidylethanolamine, n-C18:0) (periplasm) (PLIPA2E180pp)
   H2O + Phosphatidylethanolamine (dioctadecanoyl, n-C18:0) → 1-Acyl-sn-glycero-3-phosphoethanolamine (n-C18:0) + H+ + Octadecanoate (n-C18:0)  (periplasm)

111. Lysophospholipase L1 (2-acylglycerophosphoethanolamine, n-C18:0) (periplasm) (LPLIPAL1E180pp)
   1-Acyl-sn-glycero-3-phosphoethanolamine (n-C18:0) + H2O → Sn-Glycero-3-phosphoethanolamine + H+ + Octadecanoate (n-C18:0)  (periplasm)
   Genes: WP_090610518.1